Gut microbiome atlas model msp_0721: beta-Alanine metabolism
Organism: unclassified Bacteroides (metagenomic species pangenome msp_0721)
4 reactions.
The model file names no subsystems; reactions are grouped by the subsystem or pathway that their identifiers have in BiGG, VMH, KEGG or MetaCyc, so a group may be only a fragment of its pathway.

1. L-Aspartate 1-carboxy-lyase, EC 4.1.1.11, 4.1.1.15
   L-Aspartate + H+ -> CO2 + beta-Alanine  (cytosol)

2. (R)-Pantoate:beta-alanine ligase (AMP-forming), EC 6.3.2.1
   ATP + beta-Alanine + Pantoate -> PPi + AMP + PAN  (cytosol)

3. beta-Aminopropion aldehyde:NAD+ oxidoreductase, EC 1.2.1.3
   H2O + NAD + 3-Aminopropanal -> NADH + 2 H+ + beta-Alanine  (cytosol)

4. Propanoyl-CoA:(acceptor) 2,3-oxidoreductase, EC 1.3.99.3
   Acrylyl-CoA + FADH2 -> FAD + Propionyl-CoA  (cytosol)